A KEGG organism pathway
Organism: Dissulfurimicrobium hydrothermale (Prokaryotes > Bacteria > Deltaproteobacteria > Dissulfurimicrobium)
Derived from the reference map by orthology, which does not show that the pathway is active here.

Reaction sequence 1 (genes listed for only part of it)
1) GTP => 2,5-Diamino-6-(5-phospho-D-ribosylamino)pyrimidin-4(3H)-one. GTP + 4 H2O <=> Formate + 2,5-Diamino-6-(5-phospho-D-ribosylamino)pyrimidin-4(3H)-one + 2 Orthophosphate (R00425, EC 3.5.4.25). Catalysed by 3,4-dihydroxy 2-butanone 4-phosphate synthase / GTP cyclohydrolase II: LGS26_04940.
2) 2,5-Diamino-6-(5-phospho-D-ribosylamino)pyrimidin-4(3H)-one => 5-Amino-6-(5'-phosphoribosylamino)uracil. 2,5-Diamino-6-(5-phospho-D-ribosylamino)pyrimidin-4(3H)-one + H2O <=> 5-Amino-6-(5'-phosphoribosylamino)uracil + Ammonia (R03459, EC 3.5.4.26). Catalysed by diaminohydroxyphosphoribosylaminopyrimidine deaminase / 5-amino-6-(5-phosphoribosylamino)uracil reductase: ribD (LGS26_04930).
3) 5-Amino-6-(5'-phosphoribosylamino)uracil => 5-Amino-6-(5'-phospho-D-ribitylamino)uracil. 5-Amino-6-(5'-phospho-D-ribitylamino)uracil + NADP+ <=> 5-Amino-6-(5'-phosphoribosylamino)uracil + NADPH + H+ (R03458, EC 1.1.1.193). Catalysed by diaminohydroxyphosphoribosylaminopyrimidine deaminase / 5-amino-6-(5-phosphoribosylamino)uracil reductase: ribD.
4) 5-Amino-6-(5'-phospho-D-ribitylamino)uracil => 5-Amino-6-(1-D-ribitylamino)uracil. Reaction R07280. No gene is listed for this step.
5) New starting compound: D-Ribulose 5-phosphate => L-3,4-Dihydroxybutan-2-one 4-phosphate. D-Ribulose 5-phosphate <=> L-3,4-Dihydroxybutan-2-one 4-phosphate + Formate (R07281, EC 4.1.99.12). Catalysed by 3,4-dihydroxy 2-butanone 4-phosphate synthase / GTP cyclohydrolase II: LGS26_04940.
6) 5-Amino-6-(1-D-ribitylamino)uracil + L-3,4-Dihydroxybutan-2-one 4-phosphate => 6,7-Dimethyl-8-(D-ribityl)lumazine. 5-Amino-6-(1-D-ribitylamino)uracil + L-3,4-Dihydroxybutan-2-one 4-phosphate <=> 6,7-Dimethyl-8-(D-ribityl)lumazine + 2 H2O + Orthophosphate (R04457, EC 2.5.1.78). Catalysed by 6,7-dimethyl-8-ribityllumazine synthase: ribE (LGS26_04945).
7) 6,7-Dimethyl-8-(D-ribityl)lumazine => Riboflavin. 2 6,7-Dimethyl-8-(D-ribityl)lumazine <=> Riboflavin + 5-Amino-6-(1-D-ribitylamino)uracil (R00066, EC 2.5.1.9). Catalysed by riboflavin synthase: LGS26_04935.
8) Riboflavin => FMN. ATP + Riboflavin <=> ADP + FMN (R00549, EC 2.7.1.26). Catalysed by riboflavin kinase / FMN adenylyltransferase: LGS26_03220.
9) FMN => FAD. ATP + FMN <=> Diphosphate + FAD (R00161, EC 2.7.7.2). Catalysed by riboflavin kinase / FMN adenylyltransferase: LGS26_03220.

Further reactions
* Dimethylallyl phosphate + Reduced FMN => Prenylated FMNH2. Dimethylallyl phosphate + Reduced FMN <=> Prenylated FMNH2 + Orthophosphate (R11225, EC 2.5.1.129). Catalysed by flavin prenyltransferase: LGS26_03440.

This pathway is Riboflavin metabolism - Dissulfurimicrobium hydrothermale.
KEGG pathway dhr00740
Class: Metabolism > Metabolism of cofactors and vitamins
